Mycolic acid biosynthesis - Atopobium sp. oral taxon 416
KEGG pathway atb00074
Organism: Atopobium sp. oral taxon 416 (Prokaryotes > Bacteria > Actinomycetota > Atopobium)
Projected from a reference pathway through KEGG orthologs, so not all of it need apply to this organism.
Class: Metabolism > Lipid metabolism

## Reactions
* Malonyl-CoA + Acyl-carrier protein => Malonyl-[acyl-carrier protein]. Malonyl-CoA + Acyl-carrier protein <=> CoA + Malonyl-[acyl-carrier protein] (R01626, EC 2.3.1.39). Catalysed by [acyl-carrier-protein] S-malonyltransferase: J4859_01005.
* Apo-[acyl-carrier protein] => Acyl-carrier protein. CoA + Apo-[acyl-carrier protein] <=> Adenosine 3',5'-bisphosphate + Acyl-carrier protein (R01625, EC 2.7.8.7). Catalysed by holo-[acyl-carrier protein] synthase: acpS (J4859_14185).
